Organism: Magnolia biondii
Source: MapMan bin assignment (PLAZA 5.0)

Genes assigned to this bin (13):
MBI02_g07162_MAGBIO, MBI04_g20674_MAGBIO, MBI04_g27220_MAGBIO, MBI04_g41958_MAGBIO, MBI05_g18175_MAGBIO, MBI05_g33717_MAGBIO, MBI06_g29325_MAGBIO, MBI09_g17619_MAGBIO, MBI09_g21806_MAGBIO, MBI11_g40789_MAGBIO, MBI13_g32991_MAGBIO, MBI16_g07674_MAGBIO, MBI18_g14129_MAGBIO

MapMan bin: Protein modification > phosphorylation > CAMK protein kinase superfamily > protein kinase (CDPK)
Identifier: 18.4.5.4
Parent bin: Protein modification > phosphorylation > CAMK protein kinase superfamily
